AGORA2 Gardnerella vaginalis JCP7672: Terpenoid backbone biosynthesis
Organism: Gardnerella vaginalis JCP7672
9 reactions.
Reactions are grouped by the subsystem they have in other AGORA2 strains.

1. 1-deoxy-D-xylulose 5-phosphate synthase, EC 4.1.3.37
   Glyceraldehyde 3-phosphate + H+ + Pyruvate => CO2 + 1-deoxy-D-xylulose 5-phosphate  (cytoplasm)

2. 1-deoxy-D-xylulose reductoisomerase, EC 1.1.1.267
   1-deoxy-D-xylulose 5-phosphate + H+ + NADPH => 2-C-methyl-D-erythritol 4-phosphate + NADP+  (cytoplasm)

3. 2-C-methyl-D-erythritol 4-phosphate cytidylyltransferase, EC 2.7.7.60
   2-C-methyl-D-erythritol 4-phosphate + CTP + H+ => 4-(cytidine 5-diphospho)-2-C-methyl-D-erythritol + Diphosphate  (cytoplasm)

4. 4-(cytidine 5-diphospho)-2-C-methyl-D-erythritol kinase, EC 2.7.1.148
   4-(cytidine 5-diphospho)-2-C-methyl-D-erythritol + ATP => 2-phospho-4-(cytidine 5-diphospho)-2-C-methyl-D-erythritol + ADP + H+  (cytoplasm)

5. 2-C-methyl-D-erythritol 2,4-cyclodiphosphate synthase, EC 4.6.1.12
   2-phospho-4-(cytidine 5-diphospho)-2-C-methyl-D-erythritol => 2-C-methyl-D-erythritol 2,4-cyclodiphosphate + CMP  (cytoplasm)

6. 2C-methyl-D-erythritol 2,4 cyclodiphosphate dehydratase, EC 1.17.7.1
   2-C-methyl-D-erythritol 2,4-cyclodiphosphate + NADH => 1-hydroxy-2-methyl-2-(E)-butenyl 4-diphosphate + H2O + NAD+  (cytoplasm)

7. 1-hydroxy-2-methyl-2-(E)-butenyl 4-diphosphate reductase (dmpp), EC 1.17.1.2
   1-hydroxy-2-methyl-2-(E)-butenyl 4-diphosphate + H+ + NADH => Dimethylallyl diphosphate + H2O + NAD+  (cytoplasm)

8. prenyl transferase, EC 2.5.1.30
   Farnesyl diphosphate + 4 Isopentenyl diphosphate => all-trans-Heptaprenyl diphosphate + 4 Diphosphate  (cytoplasm)

9. all-trans-Heptaprenyltransferase, EC 2.5.1.90
   all-trans-Heptaprenyl diphosphate + Isopentenyl diphosphate => all-trans-Octaprenyl diphosphate + Diphosphate  (cytoplasm)